1-deoxy-D-xylulose 5-phosphate biosynthesis in Halomonas salipaludis

Class: Metabolic intermediate biosynthesis. Proteins placed by automatic annotation (unreviewed entries).

Sub-pathway: 1-deoxy-D-xylulose 5-phosphate from D-glyceraldehyde 3-phosphate and pyruvate
Step 1 of 1: 1-deoxy-D-xylulose-5-phosphate synthase (EC 2.2.1.7). Genes: dxs (CK498_09565, A0A2A2EWF4)
  D-glyceraldehyde 3-phosphate + pyruvate + H(+) = 1-deoxy-D-xylulose 5-phosphate + CO2 [RHEA:12605]
